A KEGG organism pathway
Organism: Pseudomonas lurida (Prokaryotes > Bacteria > other Gammaproteobacteria > Pseudomonas)
The steps and any description are KEGG's general ones. This genome's genes are matched to them by orthology.

## Reactions
  di-trans,poly-cis-Undecaprenyl diphosphate => di-trans,poly-cis-Undecaprenyl phosphate. di-trans,poly-cis-Undecaprenyl diphosphate + H2O <=> di-trans,poly-cis-Undecaprenyl phosphate + Orthophosphate (R05627, EC 3.6.1.27). Catalysed by undecaprenyl-diphosphatase: A7318_10105, A7318_11770.
  UDP-N-acetyl-alpha-D-glucosamine => UDP-2-acetamido-4-dehydro-2,6-dideoxyglucose. UDP-N-acetyl-alpha-D-glucosamine <=> UDP-2-acetamido-4-dehydro-2,6-dideoxyglucose + H2O (R10266, EC 4.2.1.135). Catalysed by UDP-N-acetylglucosamine 4,6-dehydratase: A7318_07370.

The pathway described above: Teichoic acid biosynthesis - Pseudomonas lurida
KEGG pathway pfx00552
Class: Metabolism > Glycan biosynthesis and metabolism

Teichoic acids (TAs) are a class of cell surface glycopolymers found in the cell wall of Gram-positive bacteria. They are anionic polymers consisting of glycerol phosphate (GroP) or ribitol phosphate (RboP) repeat units linked by phosphodiester bonds. There are two types of teichoic acids: wall teichoic acid (WTA), which is attached to peptidoglycan by a disaccharide linkage unit, and lipoteichoic acid (LTA), which is attached to the plasma membrane by the Glc-DAG anchor. The repat units of both WTA and LTA may further be modified by glycosyl residues and/or D-alanine esters, generating structural variations.
